Vesicle trafficking > ER export trafficking > vesicle tethering
Amborella trichopoda, MapMan bin assignment (PLAZA 5.0)

Identifier: 22.1.3
Parent bin: Vesicle trafficking > ER export trafficking
Child terms with annotated genes: Vesicle trafficking > ER export trafficking > vesicle tethering > TRAPP-I tethering complex (9)

Vesicle trafficking > ER export trafficking > vesicle tethering > TRAPP-I tethering complex (9):
ATR0109G002, ATR0138G017, ATR0350G001, ATR0564G175, ATR0609G026, ATR0626G208, ATR0724G032, ATR0785G001, ATR1011G001
